Organism: Clostridioides difficile 630, genome GCF_000009205.2 (Clostridia); 1 of 7 orthologous groups of one pathway present.

- DotG, Type IVB secretion/DNA transfer system protein DotG/IcmE, contains pentapeptide repeats (COG1357): CD630_RS14445 (WP_011861651.1, 217 aa), CD630_RS15995 (WP_011861779.1, 241 aa), CD630_RS19245 (WP_011862012.1, 288 aa)
Not found in this genome: DotC (COG6034), DotD (COG6035), DotE (COG6036), DotF (COG6037), DotH (COG6038), DotN (COG6039)

Pathway or system: Type IVB secretion/DNA transfer system.
